One subsystem of Minicystis-rosea (paromita98/RECONSTRUCTION-OF-GENOME-SCALE-METABOLIC-MODEL), a genome-scale metabolic model of Minicystis rosea: 15 reactions and 7 genes.

reaction | equation | compartment | EC | gene rule | PMID
(S)-malate:NAD+ oxidoreductase | NAD + L-Malate <=> H+ + NADH + Oxaloacetate | cytosol | 1.1.1.37 | NZ_CP016211_1_13139502_13138576 | -
(S)-malate hydro-lyase (fumarate-forming) | L-Malate <=> H2O + Fumarate | cytosol | 4.2.1.2 | NZ_CP016211_1_11113102_11111726 or NZ_CP016211_1_14365891_14364290 or NZ_CP016211_1_1559109_1557739 | -
fumarate reductase | Fumarate + Menaquinol 8 => Succinate + Menaquinone 8 | cytosol | 1.3.5.1 | NZ_CP016211_1_10595290_10594667 or NZ_CP016211_1_7375714_7374044 | -
Succinate:CoA ligase (ADP-forming) | ATP + CoA + Succinate <=> ADP + Phosphate + Succinyl-CoA | cytosol | 6.2.1.5 | NZ_CP016211_1_10064268_10063198 | -
2-oxoglutarate synthase | CO2 + H+ + Succinyl-CoA + 2 Reducedferredoxin <=> 2-Oxoglutarate + CoA + 2 Oxidizedferredoxin | cytosol | 1.2.7.3, 1.2.7.9 | - | -
pyruvate ferredoxin oxidoreductase | CO2 + H+ + Acetyl-CoA + 2 Reducedferredoxin <=> Pyruvate + CoA + 2 Oxidizedferredoxin | cytosol | 1.2.7.1, 1.2.7.2 | - | -
Pyruvate:carbon-dioxide ligase (ADP-forming) | Pyruvate + ATP + H2CO3 => H+ + ADP + Phosphate + Oxaloacetate | cytosol | 6.4.1.1 | - | -
PDH2 | Pyruvate + 2 H+ + CoA + FMN => CO2 + Acetyl-CoA + FMNH2 | cytosol | 1.2.7.1, 1.2.7.2 | - | -
2-oxobutanoate:ferredoxin 2-oxidoreductase (CoA-propionylating) | CoA + 2-Oxobutyrate + 2 Oxidizedferredoxin => CO2 + H+ + Propionyl-CoA + 2 Reducedferredoxin | cytosol | 1.2.7.1, 1.2.7.2 | - | -
fumarate reductase complex (i.e. FRD, involved in anaerobic respiration, repressed in aerobic respiration) | Succinate + Ubiquinone-8 => Fumarate + Ubiquinol-8 | cytosol | 1.3.5.1 | NZ_CP016211_1_10595290_10594667 or NZ_CP016211_1_7375714_7374044 | -
fumarate reductase | Fumarate + 2-Demethylmenaquinol 8 => Succinate + 2-Demethylmenaquinone 8 | cytosol | 1.3.5.1 | NZ_CP016211_1_10595290_10594667 or NZ_CP016211_1_7375714_7374044 | -
Succinic dehydrogenase | Succinate + Ubiquinone-6 => Fumarate + Ubiquinol-6 | cytosol | 1.3.5.1 | NZ_CP016211_1_10595290_10594667 or NZ_CP016211_1_7375714_7374044 | -
succinate dehydrogenase (menaquinol 7:0 proton) | Fumarate [cytosol] + mql7 [extracellular space] <=> Succinate [cytosol] + Menaquinone 7 [extracellular space] | several | 1.3.5.1 | NZ_CP016211_1_10595290_10594667 or NZ_CP016211_1_7375714_7374044 | -
succinate dehydrogenase (methylmenaquinol 7: 0proton) | Fumarate [cytosol] + methymenaquinol 7 [extracellular space] => Succinate [cytosol] + methylmenaquinone 7 [extracellular space] | several | 1.3.5.1 | NZ_CP016211_1_10595290_10594667 or NZ_CP016211_1_7375714_7374044 | -
Itaconate:CoA ligase (ADP-forming) | H+ + ATP + CoA + Itaconate <=> ADP + Phosphate + Itaconyl-CoA | cytosol | 6.2.1.5 | NZ_CP016211_1_10064268_10063198 | -

Subsystem: incomplete reductive TCA cycle